# Fatty acid degradation - Acetobacter oryzoeni
KEGG pathway aoy00071
Organism: Acetobacter oryzoeni (Prokaryotes > Bacteria > Alphaproteobacteria > Acetobacter)
The steps and any description are KEGG's general ones. This genome's genes are matched to them by orthology.
Class: Metabolism > Lipid metabolism

Reactions:
Primary alcohol <=> Aldehyde. Primary alcohol + NAD+ <=> Aldehyde + NADH + H+ (R00623, EC 1.1.1.1). Catalysed by S-(hydroxymethyl)glutathione dehydrogenase / alcohol dehydrogenase: EOV40_005895, EOV40_013675; alcohol dehydrogenase, propanol-preferring: adhP (EOV40_000345), EOV40_003860.
Aldehyde <=> Fatty acid. Aldehyde + NAD+ + H2O <=> Fatty acid + NADH + H+ (R00631, EC 1.2.1.3). Catalysed by aldehyde dehydrogenase (NAD+): EOV40_009405.
